Organism: Lotus japonicus
Source: MapMan bin assignment (MapMan store resource 543)

Metal cation transporter (3):
lotjagi1g1v0016300, lotjagi1g1v0469900, lotjagi4g1v0458600

Metal cation transporter (2):
lotjagi3g1v0086100_lc, lotjagi1g1v0128600

Iron cation transporter (8):
lotjagi2g1v0133500, lotjagi4g1v0031000, lotjagi4g1v0031300_lc, lotjagi5g1v0292000, lotjagi4g1v0031500_lc, lotjagi6g1v0356300, lotjagi4g1v0031700_lc, lotjagi4g1v0031200

MapMan bin: Solute transport > carrier-mediated transport > VIT family
Identifier: 24.2.12
Parent bin: Solute transport > carrier-mediated transport
Child terms with annotated genes: Solute transport > carrier-mediated transport > VIT family > metal cation transporter (VIT) (3); Solute transport > carrier-mediated transport > VIT family > metal cation transporter (MEB) (2); Solute transport > carrier-mediated transport > VIT family > iron cation transporter (VTL) (8)
